Tetrahydrofolate interconversion in Mesoplasma coleopterae

Class: One-carbon metabolism. Proteins placed by automatic annotation (unreviewed entries).

Member: glycine hydroxymethyltransferase (EC 2.1.2.1). Genes: glyA (MCOLE_v1c01200, A0A2K8P4X0)
  (6R)-5,10-methylene-5,6,7,8-tetrahydrofolate + glycine + H2O = (6S)-5,6,7,8-tetrahydrofolate + L-serine [RHEA:15481]
Member: methenyltetrahydrofolate cyclohydrolase (EC 3.5.4.9); methylenetetrahydrofolate dehydrogenase (NADP(+)) (EC 1.5.1.5). Genes: folD (MCOLE_v1c01800, A0A2K8P542)
  (6R)-5,10-methenyltetrahydrofolate + H2O = (6R)-10-formyltetrahydrofolate + H(+) [RHEA:23700]
  (6R)-5,10-methylene-5,6,7,8-tetrahydrofolate + NADP(+) = (6R)-5,10-methenyltetrahydrofolate + NADPH [RHEA:22812]
